# Methane metabolism - Macrococcus animalis
KEGG pathway manm00680
Organism: Macrococcus animalis (Prokaryotes > Bacteria > Bacilli > Macrococcus)
Derived from the reference map by orthology, which does not show that the pathway is active here.
Only part of this genome's gene assignments is listed here.
Class: Metabolism > Energy metabolism

[Formaldehyde assimilation, ribulose monophosphate pathway (module M00345, partly present)]
1) D-Ribulose 5-phosphate + Formaldehyde => D-arabino-Hex-3-ulose 6-phosphate. Reaction R05338.
2) D-arabino-Hex-3-ulose 6-phosphate => D-Fructose 6-phosphate. Reaction R05339.
3) D-Fructose 6-phosphate => D-Fructose 1,6-bisphosphate. ATP + D-Fructose 6-phosphate <=> ADP + D-Fructose 1,6-bisphosphate (R00756, EC 2.7.1.11). Catalysed by 6-phosphofructokinase 1: pfkA (ACMGE9_10565).
4) D-Fructose 1,6-bisphosphate <=> D-Glyceraldehyde 3-phosphate. D-Fructose 1,6-bisphosphate <=> Glycerone phosphate + D-Glyceraldehyde 3-phosphate (R01068, EC 4.1.2.13). Catalysed by fructose-bisphosphate aldolase, class II: fdaB (ACMGE9_07975).

[Further reactions]
* Glycine => L-Serine. 5,10-Methylenetetrahydrofolate + Glycine + H2O <=> Tetrahydrofolate + L-Serine (R00945, EC 2.1.2.1). Catalysed by glycine hydroxymethyltransferase: glyA (ACMGE9_08040).
* 2-Phospho-D-glycerate <=> Phosphoenolpyruvate. 2-Phospho-D-glycerate <=> Phosphoenolpyruvate + H2O (R00658, EC 4.2.1.11). Catalysed by enolase 1/2/3: eno (ACMGE9_02675).
* Oxaloacetate => (S)-Malate. (S)-Malate + NAD+ <=> Oxaloacetate + NADH + H+ (R00342, EC 1.1.1.37). Catalysed by malate dehydrogenase: mdh (ACMGE9_10590).
* Acetyl phosphate <=> Acetyl-CoA. Acetyl-CoA + Orthophosphate <=> CoA + Acetyl phosphate (R00230, EC 2.3.1.8). Catalysed by phosphate acetyltransferase: pta (ACMGE9_07440).
* Acetate <=> Acetyl-CoA. ATP + Acetate + CoA <=> AMP + Diphosphate + Acetyl-CoA (R00235, EC 6.2.1.1). Catalysed by acetyl-CoA synthetase: acsA (ACMGE9_10350).
* (2R)-3-Sulfolactate => 3-Sulfopyruvate. (2R)-3-Sulfolactate + NAD+ <=> 3-Sulfopyruvate + NADH + H+ (R07136, EC 1.1.1.37). Catalysed by malate dehydrogenase: mdh.
* D-Fructose 1,6-bisphosphate => D-Fructose 6-phosphate. D-Fructose 1,6-bisphosphate + H2O <=> D-Fructose 6-phosphate + Orthophosphate (R00762, EC 3.1.3.11). Catalysed by fructose-1,6-bisphosphatase II: glpX (ACMGE9_07990).
* 3-Phospho-D-glycerate => 3-Phosphonooxypyruvate. 3-Phospho-D-glycerate + NAD+ <=> 3-Phosphonooxypyruvate + NADH + H+ (R01513, EC 1.1.1.95). Catalysed by D-3-phosphoglycerate dehydrogenase / 2-oxoglutarate reductase: serA (ACMGE9_10420).
* L-Serine => 5,10-Methylenetetrahydromethanopterin. L-Serine + 5,6,7,8-Tetrahydromethanopterin <=> 5,10-Methylenetetrahydromethanopterin + Glycine + H2O (R09099, EC 2.1.2.1). Catalysed by glycine hydroxymethyltransferase: glyA.
* 2-Phospho-D-glycerate <=> 3-Phospho-D-glycerate (R01518, EC 5.4.2.12). Catalysed by 2,3-bisphosphoglycerate-independent phosphoglycerate mutase: gpmI (ACMGE9_02680).
* Formate => CO2. Formate + NAD+ <=> H+ + CO2 + NADH (R00519, EC 1.17.1.9). Catalysed by formate dehydrogenase major subunit: fdhF (ACMGE9_05055).
